Organism: Mucinivorans hirudinis. Proteins placed by automatic annotation (unreviewed entries).

Sub-pathway: glycine from L-threonine
Step 2 of 2: glycine C-acetyltransferase (EC 2.3.1.29). Genes: kbl (BN938_1039, A0A060R7B6)
  glycine + acetyl-CoA = (2S)-2-amino-3-oxobutanoate + CoA [RHEA:20736]

Pathway: L-threonine degradation via oxydo-reductase pathway (amino-acid degradation) in Mucinivorans hirudinis.
